Pathway: Carbapenem biosynthesis - Sinirhodobacter sp. HNIBRBA609
KEGG pathway sinr00332
Organism: Sinirhodobacter sp. HNIBRBA609 (Prokaryotes > Bacteria > Alphaproteobacteria > Paenirhodobacter)
Derived from the reference map by orthology, which does not show that the pathway is active here.
Class: Metabolism > Biosynthesis of other secondary metabolites

Reactions
* L-Glutamate => L-Glutamyl 5-phosphate. ATP + L-Glutamate <=> ADP + L-Glutamyl 5-phosphate (R00239, EC 2.7.2.11). Catalysed by glutamate 5-kinase: proB (O5O51_09060).
* L-Glutamyl 5-phosphate => L-Glutamate 5-semialdehyde. L-Glutamate 5-semialdehyde + Orthophosphate + NADP+ <=> L-Glutamyl 5-phosphate + NADPH + H+ (R03313, EC 1.2.1.41). Catalysed by glutamate-5-semialdehyde dehydrogenase: O5O51_10675.
